OBART08G20320 targets
Oryza barthii, PlantRegMap

Method: promoter scan with the factor's binding motif, no further support

Genes with the motif in their promoter (195):
EPlOBAG00000000358 EPlOBAG00000000583 EPlOBAG00000000724 EPlOBAG00000001270 EPlOBAG00000002451 MED20 OBART01G00080 OBART01G02100 OBART01G07850 OBART01G11210 OBART01G14020 OBART01G14780 OBART01G14850 OBART01G18070 OBART01G18100 OBART01G18220 OBART01G23360 OBART01G28350 OBART01G28360 OBART01G28570 OBART01G29470 OBART01G30280 OBART01G30860 OBART01G32710 OBART01G36050
OBART01G40200 OBART01G44110 OBART01G45850 OBART02G03830 OBART02G04220 OBART02G04340 OBART02G04450 OBART02G05310 OBART02G06820 OBART02G14400 OBART02G14460 OBART02G15450 OBART02G15530 OBART02G19920 OBART02G23140 OBART02G24520 OBART02G25440 OBART02G25470 OBART02G26420 OBART02G26690 OBART02G26930 OBART02G28920 OBART02G30090 OBART02G32800 OBART02G34970
OBART02G35560 OBART02G35670 OBART03G01360 OBART03G01930 OBART03G02140 OBART03G03580 OBART03G03640 OBART03G03660 OBART03G06270 OBART03G09800 OBART03G10590 OBART03G10600 OBART03G11270 OBART03G13680 OBART03G14670 OBART03G22010 OBART03G25090 OBART03G28590 OBART03G30270 OBART03G30300 OBART03G30670 OBART03G33080 OBART03G34180 OBART03G34190 OBART03G34400
OBART03G34960 OBART03G35470 OBART03G37830 OBART03G39710 OBART04G01350 OBART04G02740 OBART04G04240 OBART04G04810 OBART04G05120 OBART04G09580 OBART04G10190 OBART04G11590 OBART04G12810 OBART04G20490 OBART04G20990 OBART04G24540 OBART04G25810 OBART04G25830 OBART04G28020 OBART04G28300 OBART04G28760 OBART05G00620 OBART05G00690 OBART05G00890 OBART05G01960
OBART05G02040 OBART05G05710 OBART05G08600 OBART05G11030 OBART05G11100 OBART05G11910 OBART05G13430 OBART05G18830 OBART05G19930 OBART05G23350 OBART05G23910 OBART05G23920 OBART05G25920 OBART05G26520 OBART05G27620 OBART06G03050 OBART06G04650 OBART06G04900 OBART06G05610 OBART06G07580 OBART06G11080 OBART06G14320 OBART06G16840 OBART06G20520 OBART06G21970
OBART06G24000 OBART06G24260 OBART06G25000 OBART06G26850 OBART07G02330 OBART07G02340 OBART07G03170 OBART07G08910 OBART07G10830 OBART07G12220 OBART07G17520 OBART07G19730 OBART07G20770 OBART07G22710 OBART07G24030 OBART07G25920 OBART08G06300 OBART08G11180 OBART08G11360 OBART08G11620 OBART08G12940 OBART08G17570 OBART08G17950 OBART08G23510 OBART09G05570
OBART09G05960 OBART09G10470 OBART09G11150 OBART09G12510 OBART09G12680 OBART09G14430 OBART09G14860 OBART09G16720 OBART09G16890 OBART09G17510 OBART09G17580 OBART09G18570 OBART09G18770 OBART09G19270 OBART10G00490 OBART10G01360 OBART10G01750 OBART10G14580 OBART10G15410 OBART10G15450 OBART10G17740 OBART11G00400 OBART11G00560 OBART11G03520 OBART11G04500
OBART11G07830 OBART11G08390 OBART11G13940 OBART11G14190 OBART11G17550 OBART11G18600 OBART11G19590 OBART12G01990 OBART12G02950 OBART12G04570 OBART12G04600 OBART12G06350 OBART12G07130 OBART12G09180 OBART12G10470 OBART12G15490 OBART12G16720 OBART12G16900 OBART12G17440 OBART12G18320
